Ubiquinone and other terpenoid-quinone biosynthesis in unclassified Oscillibacter (metagenomic species pangenome msp_0505)
Subsystem of Gut microbiome atlas model msp_0505, a genome-scale metabolic model of unclassified Oscillibacter (metagenomic species pangenome msp_0505). It holds 4 reactions.
The model file names no subsystems; reactions are grouped by the subsystem or pathway that their identifiers have in BiGG, VMH, KEGG or MetaCyc, so a group may be only a fragment of its pathway.

1. L-Tyrosine:2-oxoglutarate aminotransferase (rxn00527), EC 2.6.1.1, 2.6.1.1, 2.6.1.9, 2.6.1.5, 2.6.1.57, 2.6.1.9
   2-Oxoglutarate + L-Tyrosine ⇌ L-Glutamate + p-hydroxyphenylpyruvate  (cytosol)

2. O-Succinylbenzoate:CoA ligase (AMP-forming) (rxn02831), EC 6.2.1.26
   ATP + CoA + H+ + Succinylbenzoate → PPi + AMP + Succinylbenzoyl-CoA  (cytosol)

3. rxn04673, EC 2.5.1.-
   1-4-Dihydroxy-2-naphthoate + Phytyl diphosphate → CO2 + PPi + H+ + Demethylphylloquinone  (cytosol)

4. 2-succinyl-5-enolpyruvyl-6-hydroxy-3-cyclohexene-1-carboxylate (rxn11702), EC 2.2.1.9
   2-Oxoglutarate + H+ + Isochorismate → CO2 + 2-Succinyl-5-enolpyruvyl-6-hydroxy-3-cyclohexene-1-carboxylate  (cytosol)